Pathway: Two-component system - Parasedimentitalea psychrophila
KEGG pathway ppso02020
Organism: Parasedimentitalea psychrophila (Prokaryotes > Bacteria > Alphaproteobacteria > Parasedimentitalea)
The steps and any description are KEGG's general ones. This genome's genes are matched to them by orthology.
Class: Environmental Information Processing > Signal transduction

Two-component signal transduction systems enable bacteria to sense, respond, and adapt to changes in their environment or in their intracellular state. Each two-component system consists of a sensor protein-histidine kinase (HK) and a response regulator (RR). In the prototypical two-component pathway, the sensor HK phosphorylates its own conserved His residue in response to a signal(s) in the environment. Subsequently, the phosphoryl group of HK is transferred onto a specific Asp residue on the RR. The activated RR can then effect changes in cellular physiology, often by regulating gene expression. Two-component pathways thus often enable cells to sense and respond to stimuli by inducing changes in transcription.

[Interactions and regulation (reference wiring, genes placed by orthology)]
* Orthophosphate is linked to QPJ95_19570 [phoR] (relation type not given).
* QPJ95_19570 [phoR] activates phoB by phosphorylation.
* Potassium cation is linked to QPJ95_22340 [envZ] (relation type not given).
* QPJ95_22340 [envZ] activates QPJ95_08365 [ompR] by phosphorylation.
* L-Noradrenaline/L-Adrenaline activates QPJ95_23635 [qseC].
* QPJ95_23635 [qseC] activates QPJ95_23630 [qseB] by phosphorylation.
* QPJ95_23630 [qseB] induces expression of QPJ95_07440 [fliC] group (QPJ95_07440 [fliC], QPJ95_18690 [fliC], QPJ95_22105 [fliC], QPJ95_22685 [fliC]) and motA.
* QPJ95_02600 [tctE] activates QPJ95_02595 [tctD] by phosphorylation.
* QPJ95_02595 [tctD] induces expression of QPJ95_02580 [tctA]/QPJ95_06520 [tctA]/QPJ95_13840 [tctA], QPJ95_02585 [tctB] and QPJ95_02590 [tctC].
* QPJ95_05815 [glnD] activates QPJ95_13250 [glnB].
* QPJ95_13250 [glnB] activates QPJ95_20665 [glnL].
* QPJ95_20665 [glnL] activates QPJ95_20660 [glnG] by phosphorylation.
* QPJ95_20660 [glnG] induces expression of glnA group (glnA, QPJ95_03660 [glnA], QPJ95_12370 [glnA], QPJ95_23385 [glnA], QPJ95_23395 [glnA]).
* Nitrogen is linked to QPJ95_20665 [glnL] and QPJ95_20650 [ntrY] (relation type not given).
* QPJ95_20650 [ntrY] activates QPJ95_20645 [ntrX] by phosphorylation.
* Succinate/(S)-Malate/L-Aspartate is linked to QPJ95_15665 [dctB]/QPJ95_16335 [dctB] (relation type not given).
* QPJ95_15665 [dctB]/QPJ95_16335 [dctB] activates QPJ95_15670 [dctD] by phosphorylation.
* L-Noradrenaline/L-Adrenaline is linked to QPJ95_23635 [qseC] (relation type not given).
* QPJ95_05975 [chvG] activates QPJ95_05980 [chvI] by phosphorylation.
* The complex of QPJ95_23940 [cheA] + QPJ95_01395 [mcp] group (QPJ95_01395 [mcp], QPJ95_05275 [mcp], QPJ95_05515 [mcp], QPJ95_10275 [mcp], QPJ95_18985 [mcp], QPJ95_19000 [mcp], QPJ95_22205 [mcp], QPJ95_22210 [mcp], QPJ95_23610 [mcp]) + QPJ95_23935 [cheW] activates QPJ95_23925 [cheY]/QPJ95_23945 [cheY] and QPJ95_23955 [cheB] by phosphorylation.
* QPJ95_23955 [cheB] inhibits QPJ95_01395 [mcp] group by demethylation.
* QPJ95_23930 [cheR] activates QPJ95_01395 [mcp] group by methylation.
* QPJ95_20445 [cckA] activates QPJ95_19670 [chpT] by phosphorylation.
* QPJ95_19670 [chpT] activates QPJ95_19185 [ctrA] by phosphorylation.
* QPJ95_01155 [pleD] is linked to 3',5'-Cyclic diGMP (relation type not given).
* QPJ95_07745 [regB] activates QPJ95_07735 [regA] by phosphorylation.
* QPJ95_07735 [regA] induces expression of QPJ95_07050 [CYC]/QPJ95_09920 [CYC], petA, QPJ95_08445 [CYTB], QPJ95_08450 [CYC1], ccoN, ccoO, QPJ95_09970 [ccoQ] and ccoP.

[Genes]
* QPJ95_00550: fatty acid desaturase [K10255; EC 1.14.19.23, 1.14.19.45]
* QPJ95_01155: diguanylate cyclase [K02488; EC 2.7.7.65]
* QPJ95_01395: methyl-accepting chemotaxis protein [K03406]
* QPJ95_02580: tripartite tricarboxylate transporter permease [K07793]
* QPJ95_02585: tripartite tricarboxylate transporter TctB family protein [K07794]
* QPJ95_02590: tripartite tricarboxylate transporter substrate-binding protein [K07795]
* QPJ95_02595: response regulator transcription factor [K07774]
* QPJ95_02600: sensor histidine kinase [K07649; EC 2.7.13.3]
* QPJ95_02630: TRAP-type transport system periplasmic protein [K11688]
* QPJ95_02635: TRAP-type transport system small permease protein [K11689]
* QPJ95_02640: TRAP transporter large permease subunit [K11690]
* QPJ95_03020: pilus assembly protein Flp/PilA [K02651]
* QPJ95_03025: pilus assembly protein Flp/PilA [K02651]
* cpaB (QPJ95_03030): Flp pilus assembly protein CpaB [K02279]
* QPJ95_03035: type II and III secretion system protein family protein [K02280]
* QPJ95_03045: AAA family ATPase [K02282]
* QPJ95_03050: CpaF family protein [K02283; EC 7.4.2.8]
* QPJ95_03055: type II secretion system F family protein [K12510]
* QPJ95_03060: type II secretion system F family protein [K12511]
* QPJ95_03430: polysaccharide biosynthesis/export family protein [K01991]
* QPJ95_03645: TRAP-type transport system small permease protein [K11689]
* QPJ95_03650: TRAP-type transport system large permease protein [K11690]
* QPJ95_03655: TRAP-type transport system periplasmic protein [K11688]
* QPJ95_03660: glutamine synthetase family protein [K01915; EC 6.3.1.2]
* QPJ95_04470: acetyl-CoA C-acyltransferase [K00626; EC 2.3.1.9]
* QPJ95_04825: acetyl-CoA C-acetyltransferase [K00626; EC 2.3.1.9]
* QPJ95_05195: TRAP transporter large permease [K11690, K21393]
* QPJ95_05200: TRAP-type transport system small permease protein [K11689]
* QPJ95_05205: TRAP transporter substrate-binding protein [K11688]
* QPJ95_05260: PAS-domain containing protein [K20975; EC 2.7.13.3]
* QPJ95_05275: methyl-accepting chemotaxis protein [K03406]
* QPJ95_05515: methyl-accepting chemotaxis protein [K03406]
* QPJ95_05815: [protein-PII] uridylyltransferase [K00990; EC 2.7.7.59]
* QPJ95_05975: sensor histidine kinase [K14980; EC 2.7.13.3]
* QPJ95_05980: response regulator transcription factor [K14981]
* QPJ95_06520: tripartite tricarboxylate transporter permease [K07793]
* QPJ95_07050: c-type cytochrome [K08738]
* dnaA (QPJ95_07150): chromosomal replication initiator protein DnaA [K02313]
* QPJ95_07180: acetyl-CoA C-acyltransferase family protein [K00626; EC 2.3.1.9]
* QPJ95_07440: flagellin [K02406]
* motA (QPJ95_07545): flagellar motor stator protein MotA [K02556]
* QPJ95_07735: ActR/PrrA/RegA family redox response regulator transcription factor [K15012]
* QPJ95_07745: ActS/PrrB/RegB family redox-sensitive histidine kinase [K15011; EC 2.7.13.3]
* QPJ95_08130: phosphate ABC transporter substrate-binding/OmpA family protein [K02040]
* QPJ95_08365: response regulator [K07659]
* petA (QPJ95_08440): ubiquinol-cytochrome c reductase iron-sulfur subunit [K00411; EC 7.1.1.8]
* QPJ95_08445: cytochrome b N-terminal domain-containing protein [K00412]
* QPJ95_08450: cytochrome c1 [K00413]
* QPJ95_08500: TRAP transporter substrate-binding protein [K11688]
* QPJ95_08505: TRAP-type transport system small permease protein [K11689]
* QPJ95_08510: TRAP transporter large permease [K11690]
* QPJ95_08850: acetyl-CoA C-acyltransferase [K00626; EC 2.3.1.9]
* QPJ95_09310: TRAP-type transport system large permease protein [K11690]
* QPJ95_09320: TRAP-type transport system periplasmic protein [K11688]
* QPJ95_09920: cytochrome c family protein [K08738]
* ccoN (QPJ95_09960): cytochrome-c oxidase, cbb3-type subunit I [K00404; EC 7.1.1.9]
* ccoO (QPJ95_09965): cytochrome-c oxidase, cbb3-type subunit II [K00405]
* QPJ95_09970: cbb3-type cytochrome c oxidase subunit 3 [K00407]
* ccoP (QPJ95_09975): cytochrome-c oxidase, cbb3-type subunit III [K00406]
* QPJ95_10275: methyl-accepting chemotaxis protein [K03406]
* QPJ95_11065: TRAP transporter substrate-binding protein [K11688]
* QPJ95_11070: TRAP transporter small permease [K11689]
* QPJ95_11075: TRAP-type transport system large permease protein [K11690]
* QPJ95_11115: TRAP transporter large permease [K11690]
* QPJ95_11120: TRAP-type transport system small permease protein [K11689]
* QPJ95_11125: TRAP-type transport system periplasmic protein [K11688]
* QPJ95_12370: glutamine synthetase family protein [K01915; EC 6.3.1.2]
* QPJ95_12775: TolC family outer membrane protein [K12340]
* QPJ95_12935: Do family serine endopeptidase [K04771; EC 3.4.21.107]
* QPJ95_12945: Crp/Fnr family transcriptional regulator [K10914]
* QPJ95_13080: fatty acid desaturase [K10255; EC 1.14.19.23, 1.14.19.45]
* glnA (QPJ95_13245): type I glutamate--ammonia ligase [K01915; EC 6.3.1.2]
* QPJ95_13250: P-II family nitrogen regulator [K04751]
* QPJ95_13840: tripartite tricarboxylate transporter permease [K07793]
* QPJ95_14430: polysaccharide biosynthesis/export family protein [K01991]
* QPJ95_14565: TRAP transporter large permease [K11690]
* QPJ95_14570: TRAP-type transport system small permease protein [K11689]
* dctP (QPJ95_14575): TRAP transporter substrate-binding protein DctP [K11688]
* QPJ95_14970: M15 family metallopeptidase [K08641; EC 3.4.13.22]
* QPJ95_15665: ATP-binding protein [K10125; EC 2.7.13.3]
* QPJ95_15670: sigma-54 dependent transcriptional regulator [K10126]
* QPJ95_15675: DctP family TRAP transporter solute-binding subunit [K11688]
* QPJ95_15680: TRAP transporter small permease [K11689]
* QPJ95_15685: TRAP transporter large permease [K11690]
* QPJ95_16335: ATP-binding protein [K10125; EC 2.7.13.3]
* dctP (QPJ95_18410): TRAP transporter substrate-binding protein DctP [K11688]
* QPJ95_18415: TRAP-type transport system small permease protein [K11689]
* QPJ95_18420: TRAP-type transport system large permease protein [K11690]
* QPJ95_18690: flagellin [K02406]
* QPJ95_18985: methyl-accepting chemotaxis protein [K03406]
* QPJ95_19000: methyl-accepting chemotaxis protein [K03406]
* QPJ95_19185: response regulator transcription factor [K13584]
* QPJ95_19570: ATP-binding protein [K07636; EC 2.7.13.3]
* QPJ95_19575: substrate-binding domain-containing protein [K02040]
* phoB (QPJ95_19600): phosphate regulon transcriptional regulator PhoB [K07657]
* QPJ95_19670: histidine phosphotransferase family protein [K13588]
* QPJ95_19790: TRAP transporter large permease [K11690]
* QPJ95_19795: TRAP-type transport system small permease protein [K11689]
* QPJ95_19800: TRAP-type transport system periplasmic protein [K11688]
* QPJ95_20445: ATP-binding protein [K13587; EC 2.7.13.3]
* QPJ95_20515: COX15/CtaA family protein [K02259; EC 1.17.99.9]
* QPJ95_20645: sigma-54 dependent transcriptional regulator [K13599]
* QPJ95_20650: PAS domain-containing sensor histidine kinase [K13598; EC 2.7.13.3]
* QPJ95_20660: response regulator [K07712]
* QPJ95_20665: ATP-binding protein [K07708; EC 2.7.13.3]
* QPJ95_21055: response regulator transcription factor [K07684]
* QPJ95_21740: TRAP-type transport system periplasmic protein [K11688]
* QPJ95_21750: response regulator transcription factor [K07684]
* QPJ95_22105: flagellin [K02406]
* QPJ95_22200: CoA ester lyase [K01644; EC 4.1.3.34]
* QPJ95_22205: methyl-accepting chemotaxis protein [K03406]
* QPJ95_22210: methyl-accepting chemotaxis protein [K03406]
* QPJ95_22340: ATP-binding protein [K07638; EC 2.7.13.3]
* QPJ95_22685: flagellin [K02406]
* QPJ95_22720: TRAP-type transport system large permease protein [K11690]
* QPJ95_22725: TRAP-type transport system small permease protein [K11689]
* QPJ95_22730: TRAP-type transport system periplasmic protein [K11688]
* QPJ95_23120: acetyl-CoA C-acetyltransferase [K00626; EC 2.3.1.9]
* QPJ95_23385: glutamine synthetase family protein [K01915; EC 6.3.1.2]
* QPJ95_23395: glutamine synthetase family protein [K01915; EC 6.3.1.2]
* QPJ95_23485: polysaccharide biosynthesis/export family protein [K01991]
* QPJ95_23610: globin-coupled sensor protein [K03406]
* QPJ95_23630: response regulator transcription factor [K07666]
* QPJ95_23635: ATP-binding protein [K07645; EC 2.7.13.3]
* QPJ95_23925: response regulator [K03413]
* QPJ95_23930: protein-glutamate O-methyltransferase [K00575; EC 2.1.1.80]
* QPJ95_23935: chemotaxis protein CheW [K03408]
* QPJ95_23940: chemotaxis protein CheA [K03407; EC 2.7.13.3]
* QPJ95_23945: response regulator [K03413]
* QPJ95_23955: CheB methylesterase domain-containing protein [K03412; EC 3.1.1.61, 3.5.1.44]

[Compounds on the reference map, across all species]
Oxygen; Orthophosphate; Pyruvate; L-Glutamate; D-Glucose; Manganese; Oxaloacetate; Zinc cation; Succinate; L-Aspartate; L-Glutamine; Copper; Nitrite; D-Glucose 6-phosphate; Fumarate; (S)-Malate; Citrate; Acetoacetate; CO; Potassium cation; Nitrate; Hydrogen; Nickel; Magnesium cation; Ubiquinone; Nitric oxide; L-Noradrenaline; Nitrogen; L-Adrenaline; Menaquinone; L-Fucose; Trimethylamine N-oxide; Bacitracin; Tetrathionate; (3R)-3-Hydroxydodecanoyl-[acyl-carrier protein]; 2-Demethylmenaquinone; Fe-enterobactin; Vancomycin; Lead; Polymyxin B; N-(3-(S)-Hydroxybutyryl)homoserine lactone; 3-Hydroxy-palmitic acid methyl ester; Ramoplanin A2; Colistin sulfate; Fe3+; AI-2; 3',5'-Cyclic diGMP; CAI-1; 12-Methyltetradecanoic acid; cis-11-Methyl-2-dodecenoic acid; AIP-1; CSP; AIP-2; AIP-3; AIP-4; AgrD1 peptide

[Related pathways]
* Oxidative phosphorylation; Peptidoglycan biosynthesis; Nitrogen metabolism; Bacterial chemotaxis; Flagellar assembly; Bacterial secretion system
